Glycogen metabolism in Allomyces macrogynus ATCC 38327

Class: Glycan biosynthesis. Proteins placed by automatic annotation (unreviewed entries).

Other members. Genes: AMAG_00801 (A0A0L0RWS3), AMAG_02305 (A0A0L0S1U0)
